Organism: Avicennia marina
Source: MapMan bin assignment (PLAZA 5.0)

Genes assigned to this bin (2):
- MSTRG.14795
- MSTRG.13267

MapMan bin: RNA processing > pre-mRNA splicing > U2-type-intron-specific major spliceosome > U2 small nuclear ribonucleoprotein particle (snRNP) > pre-mRNA splicing factor (SFPS/DRT111)
Identifier: 16.2.1.2.8
Parent bin: RNA processing > pre-mRNA splicing > U2-type-intron-specific major spliceosome > U2 small nuclear ribonucleoprotein particle (snRNP)
